MapMan bin: Phytohormone action > jasmonic acid > perception and signal transduction
Species: Tarenaya hassleriana
Database: MapMan bin assignment (PLAZA 5.0)
Identifier: 11.7.2
Parent bin: Phytohormone action > jasmonic acid
Child terms with annotated genes: Phytohormone action > jasmonic acid > perception and signal transduction > receptor complex (4)

Phytohormone action > jasmonic acid > perception and signal transduction > receptor complex (4):
THA.LOC104806552, THA.LOC104809767, THA.LOC104810070, THA.LOC104824304
